RASSF9: predicted functional interactions
Reactome functional interaction network. Organism: Homo sapiens.

RASSF9 has a predicted functional interaction (classifier score) with RASSF7 (0.89).